# External stimuli response > pathogen > effector-triggered immunity (ETI) network > immunity suppressor protein (SOBER/TIPSY)

Organism: Durio zibethinus
Source: MapMan bin assignment (PLAZA 5.0)

Genes assigned to this bin (2):
- Duzib235G0675
- Duzib160G0025

Identifier: 26.9.2.6
Parent bin: External stimuli response > pathogen > effector-triggered immunity (ETI) network
